Organism: Bifidobacterium castoris. Proteins placed by automatic annotation (unreviewed entries).

Sub-pathway: (R)-pantoate from 3-methyl-2-oxobutanoate
Step 2 of 2: 2-dehydropantoate 2-reductase (EC 1.1.1.169). Genes: D2E22_1110 (A0A430F746)
  (R)-pantoate + NADP(+) = 2-dehydropantoate + NADPH + H(+) [RHEA:16233]

Pathway: (R)-pantothenate biosynthesis (cofactor biosynthesis) in Bifidobacterium castoris.
